EMBL GEMs Alicyclobacillus kakegawensis NBRC 103104: Exchange and demand reactions
Organism: Alicyclobacillus kakegawensis NBRC 103104
201 reactions.

Boundary reactions, extracellular space, both ways: (S)-Propane-1,2-diol; D-Glucose; H2O; 2-Dehydro-D-gluconate; H+; 2-Phosphoglycolate; 3,4-Dihydroxybenzoate; L-Leucine; L-alanine-D-glutamate-meso-2,6-diaminoheptanedioate; 4-Hydroxybenzaldehyde; 4-Hydroxybenzoate; Chloride; 5-Dehydro-D-gluconate; L-Arabinose; L Arabinitol; 4-Aminobutanoate; Acetoacetate; Acetaldehyde; N-Acetyl-D-glucosamine; Acetate; Choline; N-Acetyl-D-mannosamine; N-Acetylmuramate; Phosphate; R Acetoin; Adenosine; Inosine; Ammonium; Adenine; Acetamide; Agmatine; 2-Oxoglutarate; L-Malate; D-Alanyl-D-alanine; L-Asparagine; D-Alanine; L-Arginine; Allantoin; Cys-Gly; Maltose; Maltotriose; N-Acetyl-D-glucosamine(anhydrous)N-Acetylmuramic acid; D Arabinose; Fe3+; L-Lysine; L-Ascorbate; L-Aspartate; L-Phenylalanine; Arsenite; Arsenate; Potassium; L-Proline; Beta-Alanine; Cellobiose; Methanol; R R 2 3 Butanediol; Butanol; Butanesulfonate; Butanesulfonate; Butyrate (n-C4:0); Benzyl alcohol; Benzoate; Calcium; 1,5-Diaminopentane; Catechol; Cellulose (n=6 repeating units); Choline sulfate; Magnesium; Mn2+; Co2+; Zinc; Succinate; Formate; Oxalate; CO2; L-Carnitine; Cytosine; Cu2+; Cu+; O2; L-Glutamate; Deoxyadenosine; Decanoate (n-C10:0); 2-Dehydro-3-deoxy-D-gluconate; Dihydroxyacetone; D-Lactate; Dimethyl sulfide; Dimethyl sulfoxide; D-Serine; D-Galacturonate; Ethanesulfonate; Ethanesulfonate; Ethanol; H2; Fe2+; Enterochelin; Fe-enterobactin; D-Fructose; Fumarate; D-Galactose; L-Galactonate; D-Galactonate; D-Galactarate; Galactitol; D-Glucosamine; Reduced glutathione; D Gluconate; D-Glucarate; D-Glucuronate; Beta-1,3/1,4-glucan (Barley, n=6, Glc beta1->3,4 Glc); Beta-1,3/1,4-glucan (Barley, n=4, Glc beta1->3,4 Glc); D-Glutamate; Glycerol 3-phosphate; Glycine betaine; Glycolate; Glycerol; Guanosine; Oxidized glutathione; Hydrogen peroxide; Guanine; Hydrogen sulfide; Hexanesulfonate; L-Histidine; 4-Hydroxyphenylacetate; Hypoxanthine; Taurine; Isobutyrate; Indole 3 acetaldehyde; L-Isoleucine; Myo-Inositol; Isethionic acid; Isethionate; Alpha L Arabinan; Lactose; L-alanine-L-glutamate; L-Lactate; Laminaribiose; D-Malate; Maltoheptaose; Maltotetraose; D-Mannose 1-phosphate; D-Mannose; Mannotetraose; Two linked disacharide pentapeptide murein units (uncrosslinked, middle of chain); Two disacharide linked murein units, pentapeptide crosslinked tetrapeptide (A2pm->D-ala) (middle of chain); Two disacharide linked murein units, pentapeptide corsslinked tripeptide (A2pm->A2pm) (middle of chain); Three linked disacharide pentapeptide murein units (uncrosslinked, middle of chain); Three disacharide linked murein units (pentapeptide crosslinked tetrapeptide (A2pm->D-ala) tetrapeptide corsslinked tetrapeptide (A2pm->D-ala)) (middle of chain); Two disacharide linked murein units, tetrapeptide corsslinked tetrapeptide (A2pm->D-ala) (middle of chain); Three disacharide linked murein units (tetrapeptide crosslinked tetrapeptide (A2pm->D-ala) & tetrapeptide corsslinked tetrapeptide (A2pm->D-ala)) (middle of chain).

Boundary reactions, extracellular space, both ways: Two linked disacharide pentapeptide and tetrapeptide murein units (uncrosslinked, middle of chain); Two linked disacharide tetrapeptide murein units (uncrosslinked, middle of chain); Two linked disacharide tetrapeptide and tripeptide murein units (uncrosslinked, middle of chain); Two linked disacharide pentapeptide and tripeptide murein units (uncrosslinked, middle of chain); Melibiose; L-Methionine; L Methionine S oxide; D-Mannitol; Undecaprenyl-diphospho-N-acetylmuramoyl-(N-acetylglucosamine)-L-ala-D-glu-meso-2,6-diaminopimeloyl-D-ala-D-ala; Undecaprenyl diphosphate; Methanesulfonate; Nitrite; Nitrate; Undecaprenyl diphosphate galactose-rhamnose-mannose-abequose-acetyl; Octanoate (n-C8:0); L Ornithine; Phenylacetic acid; Propionate (n-C3:0); L-Prolinylglycine; P-methyltoluene; Pyruvate; Sulfate; Urate; L-Tyrosine; L-Valine; Ribitol; Spermidine; D-Ribose; L-Rhamnose; D-Sorbitol; Sulfur; Sulfoacetate; Sulfoacetate; L-tartrate; Thiamin; Thymine; Toluene; Undecaprenyl phosphate; Uracil; Xanthine; Xanthosine; Xylan (4 backbone units, 1 glcur side chain); Xylotriose; D-Xylose; Xylobiose.

Boundary reactions, cytosol, leaves the system: P-Cresol; 4-Hydroxy-benzyl alcohol; 5'-deoxyribose; Aminoacetaldehyde; Heme O; Lipoate (protein bound).